Organism: Pseudomonas berkeleyensis. Proteins placed by automatic annotation (unreviewed entries).

Sub-pathway: (S)-3-hydroxy-3-methylglutaryl-CoA from (R)-mevalonate
Step 1 of 1: hydroxymethylglutaryl-CoA reductase (EC 1.1.1.88). Genes: HS968_13600 (A0A7G5DH58)
  (R)-mevalonate + 2 NAD(+) + CoA = (3S)-3-hydroxy-3-methylglutaryl-CoA + 2 NADH + 2 H(+) [RHEA:14833]

Pathway: (R)-mevalonate degradation (metabolic intermediate metabolism) in Pseudomonas berkeleyensis.
